Pathway: Pantothenate and CoA biosynthesis - Baekduia alba
KEGG pathway bala00770
Organism: Baekduia alba (Prokaryotes > Bacteria > Actinomycetota > Baekduia)
Genes are placed on KEGG's reference pathway by orthology. The organism may not use every step.
Class: Metabolism > Metabolism of cofactors and vitamins

Pantothenate biosynthesis, valine/L-aspartate => pantothenate (module M00119, complete in this genome)
1. L-Valine <=> 3-Methyl-2-oxobutanoic acid. L-Valine + 2-Oxoglutarate <=> 3-Methyl-2-oxobutanoic acid + L-Glutamate (R01214, EC 2.6.1.42). Catalysed by branched-chain amino acid aminotransferase: ilvE (DSM104299_02626), dat (DSM104299_05814).
2. 3-Methyl-2-oxobutanoic acid => 2-Dehydropantoate. 5,10-Methylenetetrahydrofolate + 3-Methyl-2-oxobutanoic acid + H2O <=> Tetrahydrofolate + 2-Dehydropantoate (R01226, EC 2.1.2.11). Catalysed by 3-methyl-2-oxobutanoate hydroxymethyltransferase: panB (DSM104299_03467).
3. 2-Dehydropantoate <=> (R)-Pantoate. (R)-Pantoate + NADP+ <=> 2-Dehydropantoate + NADPH + H+ (R02472, EC 1.1.1.169). Catalysed by 2-dehydropantoate 2-reductase: DSM104299_00633.
4. New starting compound: L-Aspartate => beta-Alanine. L-Aspartate <=> beta-Alanine + CO2 (R00489, EC 4.1.1.11). Catalysed by aspartate 1-decarboxylase: panD (DSM104299_03466).
5. (R)-Pantoate + beta-Alanine => Pantothenate. ATP + (R)-Pantoate + beta-Alanine <=> AMP + Diphosphate + Pantothenate (R02473, EC 6.3.2.1). Catalysed by pantoate--beta-alanine ligase: panC (DSM104299_03465).

Coenzyme A biosynthesis, pantothenate => CoA (module M00120, complete in this genome)
1. Pantothenate => D-4'-Phosphopantothenate. ATP + Pantothenate <=> ADP + D-4'-Phosphopantothenate (R03018, EC 2.7.1.33). Catalysed by type III pantothenate kinase: coaX (DSM104299_04605).
2. D-4'-Phosphopantothenate => (R)-4'-Phosphopantothenoyl-L-cysteine. CTP + D-4'-Phosphopantothenate + L-Cysteine <=> CMP + Diphosphate + (R)-4'-Phosphopantothenoyl-L-cysteine (R04231, EC 6.3.2.5). Catalysed by phosphopantothenoylcysteine decarboxylase / phosphopantothenate---cysteine ligase: coaBC (DSM104299_02970).
3. (R)-4'-Phosphopantothenoyl-L-cysteine => Pantetheine 4'-phosphate. (R)-4'-Phosphopantothenoyl-L-cysteine <=> Pantetheine 4'-phosphate + CO2 (R03269, EC 4.1.1.36). Catalysed by phosphopantothenoylcysteine decarboxylase / phosphopantothenate---cysteine ligase: coaBC.
4. Pantetheine 4'-phosphate <=> Dephospho-CoA. ATP + Pantetheine 4'-phosphate <=> Diphosphate + Dephospho-CoA (R03035, EC 2.7.7.3). Catalysed by pantetheine-phosphate adenylyltransferase: coaD (DSM104299_02437).
5. Dephospho-CoA => CoA. ATP + Dephospho-CoA <=> ADP + CoA (R00130, EC 2.7.1.24). Catalysed by dephospho-CoA kinase: coaE (DSM104299_03516).

Further reactions
* 3-Aminopropanal => beta-Alanine. 3-Aminopropanal + NAD+ + H2O <=> beta-Alanine + NADH + H+ (R00904, EC 1.2.1.3). Catalysed by aldehyde dehydrogenase (NAD+): aldA (DSM104299_01198), styD_2 (DSM104299_04127).
* Pantetheine 4'-phosphate <=> Dephospho-CoA. Dephospho-CoA + H2O <=> Pantetheine 4'-phosphate + AMP (R03036, EC 3.6.1.9). Catalysed by nucleoside triphosphate diphosphatase: mazG (DSM104299_01100).
* CoA + Apo-[acyl-carrier protein] => Acyl-carrier protein + Adenosine 3',5'-bisphosphate. CoA + Apo-[acyl-carrier protein] <=> Adenosine 3',5'-bisphosphate + Acyl-carrier protein (R01625, EC 2.7.8.7). Catalysed by holo-[acyl-carrier protein] synthase: acpS_1 (DSM104299_00102), acpS_2 (DSM104299_04321).
* Pyruvate => (S)-2-Acetolactate. (S)-2-Acetolactate + CO2 <=> 2 Pyruvate (R00226, EC 2.2.1.6). Catalysed by acetolactate synthase I/II/III large subunit: ilvB1 (DSM104299_00596), ilvB_1 (DSM104299_02259), ilvB_2 (DSM104299_02585), alsS (DSM104299_05696); acetolactate synthase I/III small subunit: ilvH (DSM104299_02586).
* (S)-2-Acetolactate => (R)-2,3-Dihydroxy-3-methylbutanoate. (R)-2,3-Dihydroxy-3-methylbutanoate + NADP+ <=> (S)-2-Acetolactate + NADPH + H+ (R04439, EC 1.1.1.86). Catalysed by ketol-acid reductoisomerase: ilvC (DSM104299_02599).
* (R)-2,3-Dihydroxy-3-methylbutanoate => 3-Methyl-2-oxobutanoic acid. (R)-2,3-Dihydroxy-3-methylbutanoate <=> 3-Methyl-2-oxobutanoic acid + H2O (R04441, EC 4.2.1.9). Catalysed by dihydroxy-acid dehydratase: ilvD_1 (DSM104299_00676), ilvD_2 (DSM104299_02484).
* 5,6-Dihydrouracil => 3-Ureidopropionate. 5,6-Dihydrouracil + H2O <=> 3-Ureidopropionate (R02269, EC 3.5.2.2). Catalysed by dihydropyrimidinase: DSM104299_02673.
* 3-Ureidopropionate => beta-Alanine. 3-Ureidopropionate + H2O <=> beta-Alanine + CO2 + Ammonia (R00905, EC 3.5.1.6). Catalysed by beta-ureidopropionase / N-carbamoyl-L-amino-acid hydrolase: DSM104299_00200, amaB_1 (DSM104299_01121), allC (DSM104299_02674).
* Pantetheine => Pantetheine 4'-phosphate. ATP + Pantetheine <=> ADP + Pantetheine 4'-phosphate (R02971, EC 2.7.1.33). Catalysed by type III pantothenate kinase: coaX.
* N-((R)-Pantothenoyl)-L-cysteine => (R)-4'-Phosphopantothenoyl-L-cysteine. ATP + N-((R)-Pantothenoyl)-L-cysteine <=> ADP + (R)-4'-Phosphopantothenoyl-L-cysteine (R04391, EC 2.7.1.33). Catalysed by type III pantothenate kinase: coaX.

Modules complete in this genome
* Valine/isoleucine biosynthesis, pyruvate => valine / 2-oxobutanoate => isoleucine (M00019)
* Pantothenate biosynthesis, valine/L-aspartate => pantothenate (M00119)
* Coenzyme A biosynthesis, pantothenate => CoA (M00120)
